Glycerol degradation via glycerol kinase pathway in Cercocebus atys

Class: Polyol metabolism. Proteins placed by automatic annotation (unreviewed entries).

Sub-pathway: sn-glycerol 3-phosphate from glycerol
Step 1 of 1: glycerol kinase (EC 2.7.1.30). Genes: ENSCATG00000033849.1 (A0A2K5M4M3)
  glycerol + ATP = sn-glycerol 3-phosphate + ADP + H(+) [RHEA:21644]

Not placed at a step:
Other members. Genes: ENSCATG00000018607.1 (A0A2K5KYN5), ENSCATG00000018605.1 (A0A2K5KYP5)
